Pathway: Biosynthesis of various plant secondary metabolites - Pusillimonas sp. T7-7
KEGG pathway put00999
Organism: Pusillimonas sp. T7-7 (Prokaryotes > Bacteria > Betaproteobacteria > Pusillimonas)
The steps and any description are KEGG's general ones. This genome's genes are matched to them by orthology.
Only part of this genome's gene assignments is listed here.
Class: Metabolism > Biosynthesis of other secondary metabolites

Reactions
L-Methionine => S-Adenosyl-L-methionine. Orthophosphate + Diphosphate + S-Adenosyl-L-methionine <=> ATP + L-Methionine + H2O (R00177, EC 2.5.1.6). Catalysed by S-adenosylmethionine synthetase: PT7_2553.
3-Dehydroshikimate => 3,5-Dehydroshikimate. 3-Dehydroshikimate + NADP+ <=> 3,5-Dehydroshikimate + NADPH + H+ (R12885, EC 1.1.1.25). Catalysed by shikimate dehydrogenase: PT7_3505.
